Organism: Solanum lycopersicum
Source: MapMan bin assignment (MapMan store resource 539)

Doa10 E3 ligase complex (4):
LOC101266615, LOC101248401, LOC101257809, LOC543683

MapMan bin: Protein homeostasis > ubiquitin-proteasome system > N-degron pathways > Ac/N-degron pathway
Identifier: 19.2.1.1
Parent bin: Protein homeostasis > ubiquitin-proteasome system > N-degron pathways
Child terms with annotated genes: Protein homeostasis > ubiquitin-proteasome system > N-degron pathways > Ac/N-degron pathway > Doa10 E3 ubiquitin ligase complex (4)
